NADH dehydrogenase in Methyloradius palustris Zm11

Genome GCF_019703875.1 (Betaproteobacteria); 14 of 15 orthologous groups present.

- NuoB, NADH:ubiquinone oxidoreductase 20 kD subunit (chain B) or related Fe-S oxidoreductase (COG0377; EC 7.1.1.2): ZMTM_RS09220 (WP_221763600.1, 158 aa)
  a ubiquinone + NADH + 5 H(+)(in) = a ubiquinol + NAD(+) + 4 H(+)(out)
- NuoD, NADH:ubiquinone oxidoreductase 49 kD subunit (chain D) (COG0649; EC 7.1.1.2): ZMTM_RS09210 (WP_221763598.1, 417 aa)
  a ubiquinone + NADH + 5 H(+)(in) = a ubiquinol + NAD(+) + 4 H(+)(out)
- NuoK, NADH:ubiquinone oxidoreductase subunit 11 or 4L (chain K) (COG0713; EC 7.1.1.2): ZMTM_RS09175 (WP_221763592.1, 101 aa)
  a ubiquinone + NADH + 5 H(+)(in) = a ubiquinol + NAD(+) + 4 H(+)(out)
- NuoA, NADH:ubiquinone oxidoreductase subunit 3 (chain A) (COG0838; EC 7.1.1.2): ZMTM_RS09225 (WP_221763601.1, 118 aa)
  a ubiquinone + NADH + 5 H(+)(in) = a ubiquinol + NAD(+) + 4 H(+)(out)
- NuoJ, NADH:ubiquinone oxidoreductase subunit 6 (chain J) (COG0839; EC 7.1.1.2): ZMTM_RS09180 (WP_221763593.1, 215 aa)
  a ubiquinone + NADH + 5 H(+)(in) = a ubiquinol + NAD(+) + 4 H(+)(out)
- NuoC, NADH:ubiquinone oxidoreductase 27 kD subunit (chain C) (COG0852; EC 7.1.1.2): ZMTM_RS09215 (WP_221763599.1, 198 aa)
  a ubiquinone + NADH + 5 H(+)(in) = a ubiquinol + NAD(+) + 4 H(+)(out)
- NuoH, NADH:ubiquinone oxidoreductase subunit 1 (chain H) (COG1005; EC 7.1.1.2): ZMTM_RS09190 (WP_221763595.1, 348 aa)
  a ubiquinone + NADH + 5 H(+)(in) = a ubiquinol + NAD(+) + 4 H(+)(out)
- NuoN, NADH:ubiquinone oxidoreductase subunit 2 (chain N) (COG1007; EC 7.1.1.2): ZMTM_RS09160 (WP_221763589.1, 482 aa)
  a ubiquinone + NADH + 5 H(+)(in) = a ubiquinol + NAD(+) + 4 H(+)(out)
- NuoM, NADH:ubiquinone oxidoreductase subunit 4 (chain M) (COG1008; EC 7.1.1.2): ZMTM_RS09165 (WP_221763590.1, 493 aa)
  a ubiquinone + NADH + 5 H(+)(in) = a ubiquinol + NAD(+) + 4 H(+)(out)
- NuoL, Membrane H+-translocase/NADH:ubiquinone oxidoreductase subunit 5 (chain L)/Multisubunit Na+/H+ antiporter, MnhA subunit (COG1009; EC 7.1.1.2): ZMTM_RS09170 (WP_221763591.1, 703 aa)
  a ubiquinone + NADH + 5 H(+)(in) = a ubiquinol + NAD(+) + 4 H(+)(out)
- NuoG, NADH dehydrogenase/NADH:ubiquinone oxidoreductase 75 kD subunit (chain G) (COG1034; EC 7.1.1.2): ZMTM_RS09195 (WP_221763596.1, 806 aa)
  a ubiquinone + NADH + 5 H(+)(in) = a ubiquinol + NAD(+) + 4 H(+)(out)
- NuoI, Formate hydrogenlyase subunit 6/NADH:ubiquinone oxidoreductase 23 kD subunit (chain I) (COG1143; EC 7.1.1.2): ZMTM_RS09185 (WP_221763594.1, 163 aa)
  a ubiquinone + NADH + 5 H(+)(in) = a ubiquinol + NAD(+) + 4 H(+)(out)
- NuoF, NADH:ubiquinone oxidoreductase, NADH-binding 51 kD subunit (chain F) (COG1894; EC 7.1.1.2): ZMTM_RS05340 (WP_221765269.1, 517 aa), ZMTM_RS09200 (WP_221765665.1, 454 aa)
  a ubiquinone + NADH + 5 H(+)(in) = a ubiquinol + NAD(+) + 4 H(+)(out)
- NuoE, NADH:ubiquinone oxidoreductase 24 kD subunit (chain E) (COG1905; EC 7.1.1.2): ZMTM_RS05335 (WP_225907132.1, 158 aa), ZMTM_RS09205 (WP_221763597.1, 157 aa)
  a ubiquinone + NADH + 5 H(+)(in) = a ubiquinol + NAD(+) + 4 H(+)(out)
Not found in this genome: NDUFA12 (COG3761)
